Pathway: Fatty acid biosynthesis - Kaistella flava (ex Peng et al. 2021)
KEGG pathway kfa00061
Organism: Kaistella flava (ex Peng et al. 2021) (Prokaryotes > Bacteria > Bacteroidota > Kaistella)
The steps and any description are KEGG's general ones. This genome's genes are matched to them by orthology.
Only part of this genome's gene assignments is listed here.
Class: Metabolism > Lipid metabolism

Fatty acid biosynthesis, elongation (module M00083, complete in this genome):
1. Acetyl-[acyl-carrier protein] + Malonyl-[acyl-carrier protein] => Acetoacetyl-[acp]. Acetyl-[acyl-carrier protein] + Malonyl-[acyl-carrier protein] <=> Acetoacetyl-[acp] + CO2 + Acyl-carrier protein (R04355, EC 2.3.1.179). Catalysed by 3-oxoacyl-[acyl-carrier-protein] synthase II: fabF (Q73A0000_14070).
2. Acetoacetyl-[acp] <=> (3R)-3-Hydroxybutanoyl-[acyl-carrier protein]. (3R)-3-Hydroxybutanoyl-[acyl-carrier protein] + NADP+ <=> Acetoacetyl-[acp] + NADPH + H+ (R04533, EC 1.1.1.100). Catalysed by 3-oxoacyl-[acyl-carrier protein] reductase: fabG (Q73A0000_12480).
3. (3R)-3-Hydroxybutanoyl-[acyl-carrier protein] <=> But-2-enoyl-[acyl-carrier protein]. (3R)-3-Hydroxybutanoyl-[acyl-carrier protein] <=> But-2-enoyl-[acyl-carrier protein] + H2O (R04428, EC 4.2.1.59). Catalysed by 3-hydroxyacyl-[acyl-carrier-protein] dehydratase: Q73A0000_01455; UDP-3-O-[3-hydroxymyristoyl] N-acetylglucosamine deacetylase / 3-hydroxyacyl-[acyl-carrier-protein] dehydratase: Q73A0000_09275.
4. But-2-enoyl-[acyl-carrier protein] <=> Butyryl-[acp]. Butyryl-[acp] + NAD+ <=> But-2-enoyl-[acyl-carrier protein] + NADH + H+ (R04429, EC 1.3.1.9). Catalysed by enoyl-[acyl-carrier protein] reductase I: Q73A0000_11580; enoyl-[acyl-carrier protein] reductase II: Q73A0000_00295. Alternatively: Butyryl-[acp] + NADP+ <=> But-2-enoyl-[acyl-carrier protein] + NADPH + H+ (R04430, EC 1.3.1.10, 1.3.1.104). Catalysed by enoyl-[acyl-carrier protein] reductase I: Q73A0000_11580; enoyl-[acyl-carrier protein] reductase III: Q73A0000_01465.
5. Butyryl-[acp] + Malonyl-[acyl-carrier protein] => 3-Oxohexanoyl-[acp]. Butyryl-[acp] + Malonyl-[acyl-carrier protein] <=> 3-Oxohexanoyl-[acp] + CO2 + Acyl-carrier protein (R04952, EC 2.3.1.179). Catalysed by 3-oxoacyl-[acyl-carrier-protein] synthase II: fabF.
6. 3-Oxohexanoyl-[acp] <=> (3R)-3-Hydroxyhexanoyl-[acyl-carrier protein]. (3R)-3-Hydroxyhexanoyl-[acyl-carrier protein] + NADP+ <=> 3-Oxohexanoyl-[acp] + NADPH + H+ (R04953, EC 1.1.1.100). Catalysed by 3-oxoacyl-[acyl-carrier protein] reductase: fabG.
7. (3R)-3-Hydroxyhexanoyl-[acyl-carrier protein] <=> trans-Hex-2-enoyl-[acp]. (3R)-3-Hydroxyhexanoyl-[acyl-carrier protein] <=> trans-Hex-2-enoyl-[acp] + H2O (R04954, EC 4.2.1.59). Catalysed by 3-hydroxyacyl-[acyl-carrier-protein] dehydratase: Q73A0000_01455; UDP-3-O-[3-hydroxymyristoyl] N-acetylglucosamine deacetylase / 3-hydroxyacyl-[acyl-carrier-protein] dehydratase: Q73A0000_09275.
8. trans-Hex-2-enoyl-[acp] <=> Hexanoyl-[acp]. Hexanoyl-[acp] + NAD+ <=> trans-Hex-2-enoyl-[acp] + NADH + H+ (R04955, EC 1.3.1.9). Catalysed by enoyl-[acyl-carrier protein] reductase I: Q73A0000_11580; enoyl-[acyl-carrier protein] reductase II: Q73A0000_00295. Alternatively: Hexanoyl-[acp] + NADP+ <=> trans-Hex-2-enoyl-[acp] + NADPH + H+ (R04956, EC 1.3.1.10, 1.3.1.104). Catalysed by enoyl-[acyl-carrier protein] reductase I: Q73A0000_11580; enoyl-[acyl-carrier protein] reductase III: Q73A0000_01465.
9. Hexanoyl-[acp] + Malonyl-[acyl-carrier protein] => 3-Oxooctanoyl-[acp]. Hexanoyl-[acp] + Malonyl-[acyl-carrier protein] <=> 3-Oxooctanoyl-[acp] + CO2 + Acyl-carrier protein (R04957, EC 2.3.1.179). Catalysed by 3-oxoacyl-[acyl-carrier-protein] synthase II: fabF.
10. 3-Oxooctanoyl-[acp] <=> (3R)-3-Hydroxyoctanoyl-[acyl-carrier protein]. (3R)-3-Hydroxyoctanoyl-[acyl-carrier protein] + NADP+ <=> 3-Oxooctanoyl-[acp] + NADPH + H+ (R04536, EC 1.1.1.100). Catalysed by 3-oxoacyl-[acyl-carrier protein] reductase: fabG.
11. (3R)-3-Hydroxyoctanoyl-[acyl-carrier protein] <=> trans-Oct-2-enoyl-[acp]. (3R)-3-Hydroxyoctanoyl-[acyl-carrier protein] <=> trans-Oct-2-enoyl-[acp] + H2O (R04537, EC 4.2.1.59). Catalysed by 3-hydroxyacyl-[acyl-carrier-protein] dehydratase: Q73A0000_01455; UDP-3-O-[3-hydroxymyristoyl] N-acetylglucosamine deacetylase / 3-hydroxyacyl-[acyl-carrier-protein] dehydratase: Q73A0000_09275.
12. trans-Oct-2-enoyl-[acp] <=> Octanoyl-[acp]. Octanoyl-[acp] + NAD+ <=> trans-Oct-2-enoyl-[acp] + NADH + H+ (R04958, EC 1.3.1.9). Catalysed by enoyl-[acyl-carrier protein] reductase I: Q73A0000_11580; enoyl-[acyl-carrier protein] reductase II: Q73A0000_00295. Alternatively: Octanoyl-[acp] + NADP+ <=> trans-Oct-2-enoyl-[acp] + NADPH + H+ (R04959, EC 1.3.1.10, 1.3.1.104). Catalysed by enoyl-[acyl-carrier protein] reductase I: Q73A0000_11580; enoyl-[acyl-carrier protein] reductase III: Q73A0000_01465.
13. Octanoyl-[acp] + Malonyl-[acyl-carrier protein] => 3-Oxodecanoyl-[acp]. Octanoyl-[acp] + Malonyl-[acyl-carrier protein] <=> 3-Oxodecanoyl-[acp] + CO2 + Acyl-carrier protein (R04960, EC 2.3.1.179). Catalysed by 3-oxoacyl-[acyl-carrier-protein] synthase II: fabF.
14. 3-Oxodecanoyl-[acp] <=> (3R)-3-Hydroxydecanoyl-[acyl-carrier protein]. (3R)-3-Hydroxydecanoyl-[acyl-carrier protein] + NADP+ <=> 3-Oxodecanoyl-[acp] + NADPH (R04534, EC 1.1.1.100). Catalysed by 3-oxoacyl-[acyl-carrier protein] reductase: fabG.
15. (3R)-3-Hydroxydecanoyl-[acyl-carrier protein] <=> trans-Dec-2-enoyl-[acp]. (3R)-3-Hydroxydecanoyl-[acyl-carrier protein] <=> trans-Dec-2-enoyl-[acp] + H2O (R04535, EC 4.2.1.59). Catalysed by 3-hydroxyacyl-[acyl-carrier-protein] dehydratase: Q73A0000_01455; UDP-3-O-[3-hydroxymyristoyl] N-acetylglucosamine deacetylase / 3-hydroxyacyl-[acyl-carrier-protein] dehydratase: Q73A0000_09275.
16. trans-Dec-2-enoyl-[acp] <=> Decanoyl-[acp]. Decanoyl-[acp] + NAD+ <=> trans-Dec-2-enoyl-[acp] + NADH + H+ (R04961, EC 1.3.1.9). Catalysed by enoyl-[acyl-carrier protein] reductase I: Q73A0000_11580; enoyl-[acyl-carrier protein] reductase II: Q73A0000_00295. Alternatively: Decanoyl-[acp] + NADP+ <=> trans-Dec-2-enoyl-[acp] + NADPH + H+ (R04962, EC 1.3.1.10, 1.3.1.104). Catalysed by enoyl-[acyl-carrier protein] reductase I: Q73A0000_11580; enoyl-[acyl-carrier protein] reductase III: Q73A0000_01465.
17. Decanoyl-[acp] + Malonyl-[acyl-carrier protein] => 3-Oxododecanoyl-[acp]. Decanoyl-[acp] + Malonyl-[acyl-carrier protein] <=> 3-Oxododecanoyl-[acp] + CO2 + Acyl-carrier protein (R04963, EC 2.3.1.179). Catalysed by 3-oxoacyl-[acyl-carrier-protein] synthase II: fabF.
18. 3-Oxododecanoyl-[acp] <=> (3R)-3-Hydroxydodecanoyl-[acyl-carrier protein]. (3R)-3-Hydroxydodecanoyl-[acyl-carrier protein] + NADP+ <=> 3-Oxododecanoyl-[acp] + NADPH + H+ (R04964, EC 1.1.1.100). Catalysed by 3-oxoacyl-[acyl-carrier protein] reductase: fabG.
19. (3R)-3-Hydroxydodecanoyl-[acyl-carrier protein] <=> trans-Dodec-2-enoyl-[acp]. (3R)-3-Hydroxydodecanoyl-[acyl-carrier protein] <=> trans-Dodec-2-enoyl-[acp] + H2O (R04965, EC 4.2.1.59). Catalysed by 3-hydroxyacyl-[acyl-carrier-protein] dehydratase: Q73A0000_01455; UDP-3-O-[3-hydroxymyristoyl] N-acetylglucosamine deacetylase / 3-hydroxyacyl-[acyl-carrier-protein] dehydratase: Q73A0000_09275.
20. trans-Dodec-2-enoyl-[acp] <=> Dodecanoyl-[acyl-carrier protein]. Dodecanoyl-[acyl-carrier protein] + NAD+ <=> trans-Dodec-2-enoyl-[acp] + NADH + H+ (R04724, EC 1.3.1.9). Catalysed by enoyl-[acyl-carrier protein] reductase I: Q73A0000_11580; enoyl-[acyl-carrier protein] reductase II: Q73A0000_00295. Alternatively: Dodecanoyl-[acyl-carrier protein] + NADP+ <=> trans-Dodec-2-enoyl-[acp] + NADPH + H+ (R04725, EC 1.3.1.10, 1.3.1.104). Catalysed by enoyl-[acyl-carrier protein] reductase I: Q73A0000_11580; enoyl-[acyl-carrier protein] reductase III: Q73A0000_01465.
21. Dodecanoyl-[acyl-carrier protein] + Malonyl-[acyl-carrier protein] => 3-Oxotetradecanoyl-[acp]. Dodecanoyl-[acyl-carrier protein] + Malonyl-[acyl-carrier protein] <=> 3-Oxotetradecanoyl-[acp] + CO2 + Acyl-carrier protein (R04726, EC 2.3.1.179). Catalysed by 3-oxoacyl-[acyl-carrier-protein] synthase II: fabF.
22. 3-Oxotetradecanoyl-[acp] <=> (3R)-3-Hydroxytetradecanoyl-[acyl-carrier protein]. (3R)-3-Hydroxytetradecanoyl-[acyl-carrier protein] + NADP+ <=> 3-Oxotetradecanoyl-[acp] + NADPH + H+ (R04566, EC 1.1.1.100). Catalysed by 3-oxoacyl-[acyl-carrier protein] reductase: fabG.
23. (3R)-3-Hydroxytetradecanoyl-[acyl-carrier protein] <=> trans-Tetradec-2-enoyl-[acp]. (3R)-3-Hydroxytetradecanoyl-[acyl-carrier protein] <=> trans-Tetradec-2-enoyl-[acp] + H2O (R04568, EC 4.2.1.59). Catalysed by 3-hydroxyacyl-[acyl-carrier-protein] dehydratase: Q73A0000_01455; UDP-3-O-[3-hydroxymyristoyl] N-acetylglucosamine deacetylase / 3-hydroxyacyl-[acyl-carrier-protein] dehydratase: Q73A0000_09275.
24. trans-Tetradec-2-enoyl-[acp] <=> Tetradecanoyl-[acp]. Tetradecanoyl-[acp] + NAD+ <=> trans-Tetradec-2-enoyl-[acp] + NADH + H+ (R04966, EC 1.3.1.9). Catalysed by enoyl-[acyl-carrier protein] reductase I: Q73A0000_11580; enoyl-[acyl-carrier protein] reductase II: Q73A0000_00295. Alternatively: Tetradecanoyl-[acp] + NADP+ <=> trans-Tetradec-2-enoyl-[acp] + NADPH + H+ (R04967, EC 1.3.1.10, 1.3.1.104). Catalysed by enoyl-[acyl-carrier protein] reductase I: Q73A0000_11580; enoyl-[acyl-carrier protein] reductase III: Q73A0000_01465.
25. Tetradecanoyl-[acp] + Malonyl-[acyl-carrier protein] => 3-Oxohexadecanoyl-[acp]. Tetradecanoyl-[acp] + Malonyl-[acyl-carrier protein] <=> 3-Oxohexadecanoyl-[acp] + CO2 + Acyl-carrier protein (R04968, EC 2.3.1.179). Catalysed by 3-oxoacyl-[acyl-carrier-protein] synthase II: fabF.
26. 3-Oxohexadecanoyl-[acp] <=> (3R)-3-Hydroxypalmitoyl-[acyl-carrier protein]. (3R)-3-Hydroxypalmitoyl-[acyl-carrier protein] + NADP+ <=> 3-Oxohexadecanoyl-[acp] + NADPH + H+ (R04543, EC 1.1.1.100). Catalysed by 3-oxoacyl-[acyl-carrier protein] reductase: fabG.
27. (3R)-3-Hydroxypalmitoyl-[acyl-carrier protein] <=> trans-Hexadec-2-enoyl-[acp]. (3R)-3-Hydroxypalmitoyl-[acyl-carrier protein] <=> trans-Hexadec-2-enoyl-[acp] + H2O (R04544, EC 4.2.1.59). Catalysed by 3-hydroxyacyl-[acyl-carrier-protein] dehydratase: Q73A0000_01455; UDP-3-O-[3-hydroxymyristoyl] N-acetylglucosamine deacetylase / 3-hydroxyacyl-[acyl-carrier-protein] dehydratase: Q73A0000_09275.
28. trans-Hexadec-2-enoyl-[acp] <=> Hexadecanoyl-[acp]. Hexadecanoyl-[acp] + NAD+ <=> trans-Hexadec-2-enoyl-[acp] + NADH + H+ (R04969, EC 1.3.1.9). Catalysed by enoyl-[acyl-carrier protein] reductase I: Q73A0000_11580; enoyl-[acyl-carrier protein] reductase II: Q73A0000_00295. Alternatively: Hexadecanoyl-[acp] + NADP+ <=> trans-Hexadec-2-enoyl-[acp] + NADPH + H+ (R04970, EC 1.3.1.10, 1.3.1.104). Catalysed by enoyl-[acyl-carrier protein] reductase I: Q73A0000_11580; enoyl-[acyl-carrier protein] reductase III: Q73A0000_01465.

Fatty acid biosynthesis, initiation (module M00082, complete in this genome):
1. Acetyl-CoA <=> Malonyl-CoA. ATP + Acetyl-CoA + HCO3- <=> ADP + Orthophosphate + Malonyl-CoA (R00742, EC 6.4.1.2). Catalysed by acetyl-CoA carboxylase, biotin carboxylase subunit: accC (Q73A0000_15020); acetyl-CoA carboxylase carboxyl transferase subunit alpha: Q73A0000_15070; acetyl-CoA carboxylase carboxyl transferase subunit beta: accD (Q73A0000_12915); acetyl-CoA carboxylase biotin carboxyl carrier protein: accB (Q73A0000_15015).
2. Malonyl-CoA => Malonyl-[acyl-carrier protein]. Malonyl-CoA + Acyl-carrier protein <=> CoA + Malonyl-[acyl-carrier protein] (R01626, EC 2.3.1.39). Catalysed by [acyl-carrier-protein] S-malonyltransferase: fabD (Q73A0000_11100).
3. From the substrate of step 1: Acetyl-CoA => Acetyl-[acyl-carrier protein]. Reaction R01624.
4. Acetyl-[acyl-carrier protein] + Malonyl-[acyl-carrier protein] => Acetoacetyl-[acp]. Reaction R04355 (fabF), as in step 1 of module M00083.
Alternative to steps 3-4: Acetyl-CoA + Malonyl-[acyl-carrier protein] => Acetoacetyl-[acp]. Acetyl-CoA + Malonyl-[acyl-carrier protein] <=> Acetoacetyl-[acp] + CoA + CO2 (R10707, EC 2.3.1.180). Catalysed by 3-oxoacyl-[acyl-carrier-protein] synthase III: Q73A0000_02975, Q73A0000_16570.

Further reactions:
Hexadecanoic acid => Palmitoyl-CoA. ATP + Hexadecanoic acid + CoA <=> AMP + Palmitoyl-CoA + Diphosphate (R01280, EC 6.2.1.3). Catalysed by long-chain-fatty-acid---CoA ligase: Q73A0000_03795, Q73A0000_15860.
Acyl-[acyl-carrier protein] + Malonyl-[acyl-carrier protein] => 3-Oxoacyl-[acyl-carrier protein]. Acyl-[acyl-carrier protein] + Malonyl-[acyl-carrier protein] <=> 3-Oxoacyl-[acyl-carrier protein] + CO2 + Acyl-carrier protein (R02768, EC 2.3.1.179). Catalysed by 3-oxoacyl-[acyl-carrier-protein] synthase II: fabF.
3-Oxoacyl-[acyl-carrier protein] <=> (3R)-3-Hydroxyacyl-[acyl-carrier protein]. (3R)-3-Hydroxyacyl-[acyl-carrier protein] + NADP+ <=> 3-Oxoacyl-[acyl-carrier protein] + NADPH + H+ (R02767, EC 1.1.1.100). Catalysed by 3-oxoacyl-[acyl-carrier protein] reductase: fabG.
(3R)-3-Hydroxyacyl-[acyl-carrier protein] <=> trans-2,3-Dehydroacyl-[acyl-carrier protein]. (3R)-3-Hydroxyacyl-[acyl-carrier protein] <=> trans-2,3-Dehydroacyl-[acyl-carrier protein] + H2O (R10208, EC 4.2.1.59). Catalysed by 3-hydroxyacyl-[acyl-carrier-protein] dehydratase: Q73A0000_01455; UDP-3-O-[3-hydroxymyristoyl] N-acetylglucosamine deacetylase / 3-hydroxyacyl-[acyl-carrier-protein] dehydratase: Q73A0000_09275.
trans-2,3-Dehydroacyl-[acyl-carrier protein] <=> Acyl-[acyl-carrier protein]. Acyl-[acyl-carrier protein] + NAD+ <=> trans-2,3-Dehydroacyl-[acyl-carrier protein] + NADH + H+ (R01403, EC 1.3.1.9). Catalysed by enoyl-[acyl-carrier protein] reductase I: Q73A0000_11580; enoyl-[acyl-carrier protein] reductase II: Q73A0000_00295.
trans-2,3-Dehydroacyl-[acyl-carrier protein] <=> Acyl-[acyl-carrier protein]. Acyl-[acyl-carrier protein] + NADP+ <=> trans-2,3-Dehydroacyl-[acyl-carrier protein] + NADPH + H+ (R01404, EC 1.3.1.10, 1.3.1.104). Catalysed by enoyl-[acyl-carrier protein] reductase I: Q73A0000_11580; enoyl-[acyl-carrier protein] reductase III: Q73A0000_01465.
Hexadecanoyl-[acp] + Malonyl-[acyl-carrier protein] => 3-Oxostearoyl-[acp]. Hexadecanoyl-[acp] + Malonyl-[acyl-carrier protein] <=> 3-Oxostearoyl-[acp] + Acyl-carrier protein + CO2 (R07762, EC 2.3.1.179). Catalysed by 3-oxoacyl-[acyl-carrier-protein] synthase II: fabF.
3-Oxostearoyl-[acp] <=> (3R)-3-Hydroxyoctadecanoyl-[acyl-carrier protein]. 3-Oxostearoyl-[acp] + NADPH + H+ <=> (3R)-3-Hydroxyoctadecanoyl-[acyl-carrier protein] + NADP+ (R07763, EC 1.1.1.100). Catalysed by 3-oxoacyl-[acyl-carrier protein] reductase: fabG.
(3R)-3-Hydroxyoctadecanoyl-[acyl-carrier protein] <=> (2E)-Octadecenoyl-[acp]. (3R)-3-Hydroxyoctadecanoyl-[acyl-carrier protein] <=> (2E)-Octadecenoyl-[acp] + H2O (R07764, EC 2.3.1.-, 4.2.1.-). Catalysed by 3-hydroxyacyl-[acyl-carrier-protein] dehydratase: Q73A0000_01455.
(2E)-Octadecenoyl-[acp] <=> Octadecanoyl-[acyl-carrier protein]. (2E)-Octadecenoyl-[acp] + NADH + H+ <=> Octadecanoyl-[acyl-carrier protein] + NAD+ (R07765, EC 1.3.1.9). Catalysed by enoyl-[acyl-carrier protein] reductase I: Q73A0000_11580; enoyl-[acyl-carrier protein] reductase II: Q73A0000_00295.
Octadecanoyl-[acyl-carrier protein] => Oleoyl-[acyl-carrier protein]. Octadecanoyl-[acyl-carrier protein] + 2 Reduced ferredoxin + Oxygen + 2 H+ <=> Oleoyl-[acyl-carrier protein] + 2 Oxidized ferredoxin + 2 H2O (R03370, EC 1.14.19.2). Catalysed by acyl-[acyl-carrier protein] desaturase: Q73A0000_03160.
Hexadecanoyl-[acp] => Hexadecenoyl-[acyl-carrier protein]. Hexadecanoyl-[acp] + 2 Reduced ferredoxin + Oxygen + 2 H+ <=> Hexadecenoyl-[acyl-carrier protein] + 2 Oxidized ferredoxin + 2 H2O (R08161, EC 1.14.19.2). Catalysed by acyl-[acyl-carrier protein] desaturase: Q73A0000_03160.
Long-chain fatty acid => Long-chain acyl-CoA. ATP + Long-chain fatty acid + CoA <=> AMP + Diphosphate + Long-chain acyl-CoA (R00390, EC 6.2.1.3). Catalysed by long-chain-fatty-acid---CoA ligase: Q73A0000_03795, Q73A0000_15860.

Modules complete in this genome:
beta-Oxidation, acyl-CoA synthesis (M00086)
Fatty acid biosynthesis, initiation (M00082)
Fatty acid biosynthesis, elongation (M00083)
